Organism: Solanum tuberosum
Source: PotatoCyc table of 20230103 (computationally predicted pathway/genome database)

Steps:
1. S-adenosyl-L-methionine + (E)-caffeoyl-CoA => H+ + feruloyl-CoA + S-adenosyl-L-homocysteine (EC 2.1.1.104)
   enzyme: caffeoyl-CoA O-methyltransferase, encoded by Soltu.DM.01G047320, Soltu.DM.02G028520, Soltu.DM.02G028530, Soltu.DM.02G028540, Soltu.DM.02G028550, Soltu.DM.03G003400, Soltu.DM.04G025040, Soltu.DM.04G025050, Soltu.DM.05G014010, Soltu.DM.08G001680, Soltu.DM.10G014940, Soltu.DM.12G013090
2. feruloyl-CoA + 2-oxoglutarate + dioxygen => 6'-hydroxyferuloyl-CoA + succinate + CO2 (EC 1.14.11)
   enzyme: 4-feruloyl 2-hydroxylase, encoded by Soltu.DM.01G014000, Soltu.DM.01G014230, Soltu.DM.01G014240, Soltu.DM.01G014460, Soltu.DM.01G035860, Soltu.DM.03G008470, Soltu.DM.06G004560, Soltu.DM.06G004570, Soltu.DM.06G005200, Soltu.DM.06G005210, Soltu.DM.06G005220, Soltu.DM.06G005230, Soltu.DM.06G005240, Soltu.DM.06G005250, Soltu.DM.06G005260, Soltu.DM.06G005270, Soltu.DM.06G005280, Soltu.DM.06G005300, Soltu.DM.11G010780, Soltu.DM.11G016970, Soltu.DM.11G016980, Soltu.DM.11G017210, Soltu.DM.11G017760, Soltu.DM.11G025090, Soltu.DM.11G025100, Soltu.DM.11G025110, Soltu.DM.11G025120, Soltu.DM.11G025130, Soltu.DM.11G025140, Soltu.DM.11G025160, Soltu.DM.12G000090
3. 6'-hydroxyferuloyl-CoA => scopoletin + coenzyme A (spontaneous)

Genes (43): Soltu.DM.01G047320, Soltu.DM.02G028520, Soltu.DM.02G028530, Soltu.DM.02G028540, Soltu.DM.02G028550, Soltu.DM.03G003400, Soltu.DM.04G025040, Soltu.DM.04G025050, Soltu.DM.05G014010, Soltu.DM.08G001680, Soltu.DM.10G014940, Soltu.DM.12G013090, Soltu.DM.01G014000, Soltu.DM.01G014230, Soltu.DM.01G014240, Soltu.DM.01G014460, Soltu.DM.01G035860, Soltu.DM.03G008470, Soltu.DM.06G004560, Soltu.DM.06G004570, Soltu.DM.06G005200, Soltu.DM.06G005210, Soltu.DM.06G005220, Soltu.DM.06G005230, Soltu.DM.06G005240, Soltu.DM.06G005250, Soltu.DM.06G005260, Soltu.DM.06G005270, Soltu.DM.06G005280, Soltu.DM.06G005300, Soltu.DM.11G010780, Soltu.DM.11G016970, Soltu.DM.11G016980, Soltu.DM.11G017210, Soltu.DM.11G017760, Soltu.DM.11G025090, Soltu.DM.11G025100, Soltu.DM.11G025110, Soltu.DM.11G025120, Soltu.DM.11G025130, Soltu.DM.11G025140, Soltu.DM.11G025160, Soltu.DM.12G000090

This is the pathway scopoletin biosynthesis

Identifier: PWY-6792
Pathway class: Coumarins Biosynthesis
Linked pathways: (E)-caffeoyl-CoA -> phenylpropanoid biosynthesis
Evidence in the reference record: experimental
References: PMID 18547395

Summary (from the reference record of this pathway):
Scopoletin (7-hydroxy-6-methoxy coumarin) is a hydroxycoumarin. It is found in a number of plant species including Arabidopsis, cassava, sweet potato, sunflower, cotton and tobacco [PMID 19004461, 18547395]. Scopoletin is thought to be involved in plant defense responses. In tobacco, accumulation of scopoletin was shown to strongly correlate with tobacco mosaic virus-induced localized acquired resistance [PMID 12060240]. Scopoletin was indicated to have many pharmacological effects as well, such as antidepressant [PMID 20599906], anti-arthritic [PMID 21078410], anti-gastro-esophageal inflammatory [PMID 21163341], potential in ameliorate insulin resistance [PMID 20886413], and potential in treatment of hypertriglyceridemia [PMID 17786283]. In addition, it was also shown to have antitermite activity [PMID 20563628]. The biosynthesis pathway leading to scopoletin in plants is still largely unclear. Genetic and biochemical evidence in Arabidopsis supports that, in this plant, scopoletin is derived from feruloyl-CoA, not ferulate [PMID 18547395] as previously thought. A 2-oxoglutarate-dependent dioxygenase is responsible for the ortho-hydroxylation of feruloyl-CoA, an important branch point from lignin biosynthesis. Ortho-hydroxylation of the feruloyl-CoA aromatic ring is followed by trans-cis isomerization of the side chain, and subsequent lactonization to close the ring and yield scopoletin. The mechanism of the E-Z isomerization step in the biosynthesis of coumarins varies between genera or even species, for being either light-dependent photoisomerization or light-independent enzyme catalyzed isomerization [PMID 19004461]. It is not clear what mechanism is involved in the above depicted scopoletin biosynthesis pathway in Arabidopsis.
